A KEGG organism pathway
Organism: Pontimicrobium sp. SW4 (Prokaryotes > Bacteria > Bacteroidota > Pontimicrobium)
Derived from the reference map by orthology, which does not show that the pathway is active here.
Only part of this genome's gene assignments is listed here.

Reactions
  (R)-Methylmalonyl-CoA <=> Succinyl-CoA (R00833, EC 5.4.99.2). Catalysed by methylmalonyl-CoA mutase: scpA (ABGB03_04220).
  Glycine => Ammonia. Glycine + Tetrahydrofolate + NAD+ <=> 5,10-Methylenetetrahydrofolate + Ammonia + CO2 + NADH + H+ (R01221, EC 1.4.1.27). Catalysed by dihydrolipoyl dehydrogenase: lpdA (ABGB03_05935), lpdA (ABGB03_07950); glycine cleavage system T protein (aminomethyltransferase): gcvT (ABGB03_07705).
  Acetate => Acetyl-CoA. ATP + Acetate + CoA <=> AMP + Diphosphate + Acetyl-CoA (R00235, EC 6.2.1.1). Catalysed by acetyl-CoA synthetase: acs (ABGB03_08305).

Name of this pathway: Glyoxylate and dicarboxylate metabolism - Pontimicrobium sp. SW4
KEGG pathway pons00630
Class: Metabolism > Carbohydrate metabolism
